Gut microbiome atlas model msp_1556, a genome-scale metabolic model of Holdemania filiformis (metagenomic species pangenome msp_1556): subsystems with one or two reactions
The model file names no subsystems; reactions are grouped by the subsystem or pathway that their identifiers have in BiGG, VMH, KEGG or MetaCyc, so a group may be only a fragment of its pathway.

(aminomethyl)phosphonate degradation
- H2O + PPi → 2 Phosphate + 2 H+ in the cytosol. Pyrophosphate phosphohydrolase (EC 3.6.1.1), no gene assigned.

pyruvate fermentation to acetate and lactate I
- NAD + CoA + Pyruvate → NADH + CO2 + Acetyl-CoA in the cytosol. pyruvate:NAD+ 2-oxidoreductase (CoA-acetylating) (EC 1.2.4.1, 1.8.1.4, 2.3.1.12, 1.2.1.51), no gene assigned.

superoxide radicals degradation
- 2 O2- → O2 + H2O2 in the cytosol. Superoxide:superoxide oxidoreductase (EC 1.15.1.1), no gene assigned.

Streptomycin biosynthesis
- ATP + D-Glucose → ADP + D-glucose-6-phosphate in the cytosol. ATP:D-glucose 6-phosphotransferase (EC 2.7.1.1, 2.7.1.2), no gene assigned.
- NADH + H+ + 2-Inosose → NAD + L-Inositol in the cytosol. myo-Inositol:NAD+ 2-oxidoreductase (EC 1.1.1.18), no gene assigned.

D-Alanine metabolism
- L-Alanine ⇌ D-Alanine in the cytosol. L-Alanine racemase (EC 5.1.1.1), no gene assigned.

Lysine degradation
- NADPH + O2 + L-Lysine → H2O + NADP + N6-Hydroxy-L-lysine in the cytosol. L-lysine,NADPH:oxygen oxidoreductase (6-hydroxylating) (EC 1.14.13.59), no gene assigned.
- Glycine + 4-Trimethylammoniobutanal ⇌ 3-Hydroxy-N6,N6,N6-trimethyl-L-lysine in the cytosol. 5,10-Methylenetetrahydrofolate:glycine hydroxymethyltransferase (EC 2.1.2.1, 4.1.2.-), no gene assigned.

Tryptophan metabolism
- O2 + L-Tryptophan → H2O + CO2 + Indole-3-acetamide in the cytosol. L-Tryptophan:oxygen 2-oxidoreductase(decarboxylating) (EC 1.13.12.3), no gene assigned.

beta-Alanine metabolism
- NAD + CoA + 3-Oxopropanoate → NADH + CO2 + Acetyl-CoA in the cytosol. 3-Oxopropanoate:NAD+ oxidoreductase (decarboxylating, (EC 1.2.1.18, 1.2.1.27), no gene assigned.
- NADP + CoA + 3-Oxopropanoate → NADPH + CO2 + Acetyl-CoA in the cytosol. 3-Oxopropanoate:NADP+ oxidoreductase (decarboxylating, (EC 1.2.1.18), no gene assigned.

Methane metabolism
- H2O + D-fructose-1,6-bisphosphate → Phosphate + H+ + D-fructose-6-phosphate in the cytosol. D-Fructose-1,6-bisphosphate 1-phosphohydrolase (EC 3.1.3.11), no gene assigned.
- D-fructose-1,6-bisphosphate ⇌ Glycerone-phosphate + Glyceraldehyde3-phosphate in the cytosol. D-Fructose-1,6-bisphosphate D-glyceraldehyde-3-phosphate-lyase (EC 4.1.2.13), no gene assigned.

sorbitol biosynthesis II
- D-Glucose + D-Fructose → Gluconolactone + Sorbitol in the cytosol. D-Glucose:D-fructose oxidoreductase (EC 1.1.99.28), no gene assigned.

beta-alanine biosynthesis II
- ATP + CoA + H+ + Propionate → PPi + AMP + Propionyl-CoA in the cytosol. Propanoate:CoA ligase (AMP-forming) (EC 6.2.1.17, 6.2.1.1), no gene assigned.

Carbon fixation in photosynthetic organisms
- D-fructose-6-phosphate + Glyceraldehyde3-phosphate ⇌ D-Xylulose5-phosphate + D-Erythrose4-phosphate in the cytosol. D-Fructose 6-phosphate:D-glyceraldehyde-3-phosphate glycolaldehyde (EC 2.2.1.1), no gene assigned.
- Sedoheptulose 1,7-bisphosphate ⇌ Glycerone-phosphate + D-Erythrose4-phosphate in the cytosol. Sedoheptulose 1,7-bisphosphate D-glyceraldehyde-3-phosphate-lyase (EC 4.1.2.13), no gene assigned.

Valine, leucine and isoleucine biosynthesis
- H2O + Acetyl-CoA + 3-Methyl-2-oxobutanoate → CoA + H+ + 2-Isopropylmalate in the cytosol. 3-Carboxy-3-hydroxy-4-methylpentanoate 3-methyl-2-oxobutanoate-lyase (EC 2.3.3.13, 4.1.3.12), no gene assigned.
- 2,3-Dihydroxy-3-methylvalerate → H2O + 3MOP in the cytosol. (R)-2,3-Dihydroxy-3-methylpentanoate hydro-lyase (EC 4.2.1.9), no gene assigned.

Synthesis and degradation of ketone bodies
- HMG-CoA ⇌ Acetyl-CoA + Acetoacetate in the cytosol. (S)-3-Hydroxy-3-methylglutaryl-CoA acetoacetate-lyase (EC 4.1.3.4), no gene assigned.

4-hydroxyphenylacetate degradation
- 4-Hydroxy-2-ketopimelate ⇌ Pyruvate + 4-Oxobutanoate in the cytosol. 4-hydroxy-2-oxo-heptandioate succinate semialdehyde-lyase (EC 4.1.2.-), no gene assigned.

L-idonate degradation
- NADH + H+ + 5-Dehydrogluconate → NAD + GLCN in the cytosol. D-Gluconate:NAD+ 5-oxidoreductase (EC 1.1.1.69), no gene assigned.
- NADPH + H+ + 5-Dehydrogluconate → NADP + GLCN in the cytosol. D-Gluconate:NADP+ 5-oxidoreductase (EC 1.1.1.69), no gene assigned.

L-lysine biosynthesis I
- Pyruvate + L-Aspartate4-semialdehyde → 2 H2O + H+ + Dihydrodipicolinate in the cytosol. L-Aspartate-4-semialdehyde hydro-lyase (adding pyruvate and (EC 4.2.1.52), no gene assigned.

Phosphonate and phosphinate metabolism
- CTP + H+ + 2-Trimethylaminoethylphosphonate ⇌ PPi + CMP-2-trimethylaminoethylphosphonate in the cytosol. CTP:choline-phosphate cytidylyltransferase (EC 2.7.7.15), no gene assigned.

Inositol phosphate metabolism
- 2-Inosose → H2O + DKDI in the cytosol. 2,4,6/3,5-Pentahydroxycyclohexanone hydro-lyase (EC 4.2.1.44), no gene assigned.
- H2O + DKDI → H+ + 5-Deoxy glucuronic acid in the cytosol. rxn12147 (EC 3.7.1.-, 3.7.1.22), no gene assigned.

phenylmercury acetate degradation
- NADP + Hg → NADPH + H+ + Hg2+ in the cytosol. Hg:NADP+ oxidoreductase (EC 1.16.1.1), no gene assigned.

Vitamin B6 metabolism
- H2O + 4-Pyridoxolactone → H+ + 4-Pyridoxate in the cytosol. 4-Pyridoxolactone lactonohydrolase (EC 3.1.1.27), no gene assigned.
- L-Glutamine + Glyceraldehyde3-phosphate + D-Ribulose5-phosphate → 3 H2O + Phosphate + Pyridoxal phosphate + L-Glutamate + 2 H+ in the cytosol. rxn05144, no gene assigned.

arachidonate metabolites biosynthesis
- H2O + Leukotriene C4 ⇌ L-Glutamate + LTD4 in the cytosol. (5-Glutamyl)-peptide:amino-acid 5-glutamyltransferase (EC 2.3.2.2), no gene assigned.

Lipopolysaccharide biosynthesis
- UDP-2,3-bis(3-hydroxytetradecanoyl)glucosamine + Lipid X ⇌ UDP + Lipid A disaccharide in the cytosol. UDP-2,3-bis(3-hydroxytetradecanoyl)-beta-D-glucosamine:2,3-bis-(3- (EC 2.4.1.182), no gene assigned.
- H2O + D-Glycero-D-manno-heptose1-7-bisphosphate → Phosphate + H+ + D-Glycero-D-manno-heptose1-phosphate in the cytosol. D-glycero-D-manno-heptose 1,7-bisphosphate phosphatase (EC 3.1.-.-), no gene assigned.

lactose degradation II
- H2O + 3-Ketolactose → beta-D-Glucose + 3-Keto-beta-D-galactose in the cytosol. 3-Ketolactose galactohydrolase (EC 3.2.1.23), no gene assigned.

Selenocompound metabolism
- H2O + Selenocystathionine → NH3 + Pyruvate + Selenohomocysteine in the cytosol. Selenocystathionine L-homocysteine-lyase (deaminating) (EC 4.4.1.8), no gene assigned.
- 3 NADPH + 3 H+ + Selenite → 3 H2O + 3 NADP + Selenide in the cytosol. Hydrogen selenide:NADP+ oxidoreductase (EC 1.8.1.-), no gene assigned.

Phenylpropanoid biosynthesis
- H2O + beta-D-Glucosyl-2-coumarinate → D-Glucose + 2-Coumarinate in the cytosol. beta-D-Glucosyl-2-coumarinate glucohydrolase (EC 3.2.1.21), no gene assigned.

Caprolactam degradation
- NADPH + H+ + 6-Oxohexanoate → NADP + 6-Hydroxyhexanoate in the cytosol. 6-Hydroxyhexanoate:NADP+ oxidoreductase (EC 1.1.1.2), no gene assigned.

poly(ribitol phosphate) wall teichoic acid biosynthesis I (B. subtilis)
- UDP-N-acetyl-D-mannosamine + Undecaprenyl diphospho N-acetyl-glucosamine ⇌ UDP + N-Acetyl-beta-D-mannosaminyl-1,4-N-acetyl-D- glucosaminyldiphosphoundecaprenol in the cytosol. UDP-N-acetyl-D-mannosamine:N-acetyl-beta-D- (EC 2.4.1.187), no gene assigned.

Butirosin and neomycin biosynthesis
- NADH + FMN + H+ → NAD + FMNH2 in the cytosol. FMNH2:NAD+ oxidoreductase (EC 1.5.1.29), no gene assigned.
- NADPH + FMN + H+ → NADP + FMNH2 in the cytosol. FMNH2:NADP+ oxidoreductase (EC 1.5.1.29), no gene assigned.

Bisphenol degradation
- Acetate + Quinol → H2O + 4-Hydroxyphenylacetate in the cytosol. aryl-ester hydrolase (EC 3.1.1.2), no gene assigned.

Naphthalene degradation
- NADH + H+ + 1-Naphthaldehyde → NAD + 1-Naphthalenemethanol in the cytosol. alcohol:NAD+ oxidoreductase (EC 1.1.1.1), no gene assigned.
- NADH + H+ + 2-Naphthaldehyde → NAD + (2-Naphthyl)methanol in the cytosol. alcohol:NAD+ oxidoreductase (EC 1.1.1.1), no gene assigned.

Metabolism of xenobiotics by cytochrome P450
- NADP + 1,2-Dihydronaphthalene-1,2-diol → NADPH + H+ + 1,2-Naphthalenediol in the cytosol. 1,2-Dihydronaphthalene-1,2-diol dehydrogenase (EC 1.3.1.20), no gene assigned.

adenosylcobalamin biosynthesis II (aerobic)
- S-Adenosyl-homocysteine + H+ + Precorrin 2 → S-Adenosyl-L-methionine + Precorrin 1 in the cytosol. S-adenosyl-L-methionine:precorrin-1 C-methyltransferase (EC 2.1.1.107), no gene assigned.
- S-Adenosyl-homocysteine + H+ + Precorrin 1 → S-Adenosyl-L-methionine + UroporphyrinogenIII in the cytosol. S-adenosyl-L-methionine:uroporphyrinogen-III C-methyltransferase (EC 2.1.1.107), no gene assigned.

long-chain fatty acid activation
- ATP + CoA + H+ + Myristic acid → PPi + AMP + Myristoyl-CoA in the cytosol. fatty-acid--CoA ligase (tetradecanoate) (EC 6.2.1.3), no gene assigned.

N-Glycan biosynthesis
- GDP-mannose + Dolichyl phosphate ⇌ GDP + Dolichyl phosphate D-mannose in the cytosol. GDPmannose:dolichyl-phosphate O-beta-D-mannosyltransferase (EC 2.4.1.83), no gene assigned.

Glycosphingolipid biosynthesis - ganglio series
- H2O + GM2 → N-Acetyl-D-chondrosamine + GM3 in the cytosol. N-Acetyl-D-galactosaminyl-(N-acetylneuraminyl)-D-galactosyl-D- (EC 3.2.1.52), no gene assigned.

Penicillin and cephalosporin biosynthesis
- H2O + Penam → H+ + Penicilloic acid in the cytosol. Penicillin hydrolase (EC 3.5.2.6), no gene assigned.

Carotenoid biosynthesis
- 2 UDP-glucose + Zeaxanthin → 2 UDP + Zeaxanthin diglucoside in the cytosol. rxn07405 (EC 2.4.1.-), no gene assigned.

UREA CYCLE
- 2 ATP + NH3 + H2CO3 → 2 ADP + Phosphate + H+ + Carbamoylphosphate in the cytosol. rxn07456 (EC 6.3.5.5), no gene assigned.

vancomycin resistance I
- H2O + Ala-Ala ⇌ 2 D-Alanine in the cytosol. D-Ala-D-Ala dipeptidase (EC 3.4.13.22, 3.4.17.14), no gene assigned.

Biosynthesis of unsaturated fatty acids
- NADPH + H+ + 3-Oxostearoyl-CoA → NADP + 3-Hydroxystearoyl-CoA in the cytosol. rxn07573 (EC 1.1.1.-), no gene assigned.

Geraniol degradation
- 3-Hydroxy-3-(4-methylpent-3-en-1-yl)glutaryl-CoA ⇌ Acetate + 7-Methyl-3-oxo-6-octenoyl-CoA in the cytosol. 3-hydroxy-3-(4-methylpent-3-en-1-yl)glutaryl-CoA acetate-lyase (EC 4.1.99.-, 4.1.3.26), no gene assigned.

enterobacterial common antigen biosynthesis
- UDP-N-acetylglucosamine + Undecaprenylphosphate ⇌ UMP + Undecaprenyl diphospho N-acetyl-glucosamine in the cytosol. UDP-N-acetylglucosamine:undecaprenylphosphate N-acetylglucosamine -1-phosphate transferase (EC 2.7.8.33), no gene assigned.

superpathway of fatty acid biosynthesis II (plant)
- NADH + H+ + (2E)-Hexadecenoyl-[acp] → NAD + Palmitoyl-ACP in the cytosol. enoyl-[acyl-carrier-protein] reductase (NADH) (n-C16:0) (EC 1.3.1.9), no gene assigned.

Xylene degradation
- NAD + CoA + Propanal → NADH + H+ + Propionyl-CoA in the cytosol. methylmalonate-semialdehyde dehydrogenase (propanol) (EC 1.2.1.27), no gene assigned.

fructoselysine and psicoselysine degradation
- ATP + fructoselysine → ADP + Fructoselysine 6-phosphate in the cytosol. rxn11510 (EC 2.7.1.-), no gene assigned.

Arachidonic acid metabolism
- Leukotriene C4 + Amino acid ⇌ LTD4 + 5-L-Glutamyl amino acid in the cytosol. (5-Glutamyl)-peptide:amino-acid 5-glutamyltransferase (EC 2.3.2.2), no gene assigned.

Chloroalkane and chloroalkene degradation
- NAD + trans-3-Chloro-2-propene-1-ol ⇌ NADH + H+ + 3-Chloroallyl aldehyde in the cytosol. trans-3-Chloro-2-propene-1-ol:NAD+ oxidoreductase (EC 1.1.1.1), no gene assigned.
- NAD + cis-3-Chloro-2-propene-1-ol ⇌ NADH + H+ + cis-3-Chloroallyl aldehyde in the cytosol. cis-3-Chloro-2-propene-1-ol:NAD+ oxidoreductase (EC 1.1.1.1), no gene assigned.

ketogluconate metabolism
- NADP + L-Sorbosonate ⇌ NADPH + H+ + 2,5-diketo-D-gluconate in the cytosol. 2-dehydro-L-idonate:NADP+ 5-oxidoreductase (EC 1.1.1.274), no gene assigned.

ATP biosynthesis
- ADP [cytosol] + Phosphate [cytosol] + 4 H+ [extracellularC] → H2O [cytosol] + ATP [cytosol] + 3 H+ [cytosol]. ATP synthase (four protons for one ATP) (periplasm) (EC 3.6.3.14, 7.1.2.2), no gene assigned.

L-leucine degradation I
- ADP + Phosphate + Isovaleryl-CoA → ATP + CoA + Isovaleric acid in the cytosol. 4-Methyl-2-oxopentanoate:NAD+ oxidoreductase (EC 1.2.1.25), no gene assigned.